# ECM-receptor interaction - Marmota marmota marmota (Alpine marmot)
KEGG pathway mmma04512
Organism: Marmota marmota marmota (Alpine marmot) (Eukaryotes > Animals > Mammals > Rodents)
Projected from a reference pathway through KEGG orthologs, so not all of it need apply to this organism.
Class: Environmental Information Processing > Signaling molecules and interaction

[Interactions and regulation (reference wiring, genes placed by orthology)]
Col1a2 group (Col1a2, Col1a1, Col2a1, Col4a3, Col4a4, Col4a2, Col4a1, Col4a5, Col4a6, Col6a1, Col6a2, Col6a3, Col6a6, Col6a5, Col9a3, Col9a2, Col9a1, 107143408 [COL6A]) activates the complex of Itgb1 + Itga1.
Lamc1 group (Lamc1, Lamb1, Lama1, Lama2, Lama3, Lama5, Lama4, Lamb2, Lamb3, Lamb4, Lamc2, Lamc3) activates the complex of Itgb1 + Itga1.
Col1a2 group activates the complex of Itga2 + Itgb1.
Lamc1 group activates the complex of Itga2 + Itgb1.
Fn1 activates the complex of Itga8 + Itgb1.
Vtn activates the complex of Itga8 + Itgb1.
Tnxb group (Tnxb, Tnn, Tnr, Tnc) activates the complex of Itga8 + Itgb1.
The complex of Npnt + Frem2/Frem1 + Fras1 activates the complex of Itga8 + Itgb1.
Vtn activates the complex of Itgav + Itgb3.
Fn1 activates the complex of Itgav + Itgb3.
Vwf activates the complex of Itgav + Itgb3.
Spp1 activates the complex of Itgav + Itgb3.
Ibsp activates the complex of Itgav + Itgb3.
Dmp1 activates the complex of Itgav + Itgb3.
Mepe activates the complex of Itgav + Itgb3.
Col1a2 group activates Cd44.
Cd44 is linked to Hyaluronic acid via Hyaluronic acid.
Fn1 activates Cd44.
Lamc1 group activates Cd44.
Col1a2 group activates Sdc1/Sdc4.
Fn1 activates Sdc1/Sdc4.
Chad activates the complex of Itga2 + Itgb1.
Lamc1 group activates the complex of Itga3 + Itgb1.
Reln activates the complex of Itga3 + Itgb1.
Thbs1 group (Thbs1, Comp, Thbs4, Thbs2, Thbs3) activates the complex of Itga3 + Itgb1.
Col1a2 group activates the complex of Itga3 + Itgb1.
Tnxb group activates the complex of Itga9 + Itgb1.
Spp1 activates the complex of Itga9 + Itgb1.
Col1a2 group activates the complex of Itga9 + Itgb1.
Lamc1 group activates the complex of Itga9 + Itgb1.
Tnxb group activates the complex of Itgav + Itgb3.
Thbs1 group activates the complex of Itgav + Itgb3.
Vtn activates the complex of Itga2b + Itgb3.
Fn1 activates the complex of Itga2b + Itgb3.
Vwf activates the complex of Itga2b + Itgb3.
Thbs1 group activates the complex of Itga2b + Itgb3.
Thbs1 group activates Sdc1/Sdc4.
Tnxb group activates Sdc1/Sdc4.
Lamc1 group activates Sv2b/Sv2c/Sv2a.
Fn1 activates the complex of Itga3 + Itgb1.
Fn1 activates the complex of 107138339 [ITGA4] + Itgb1.
Spp1 activates the complex of 107138339 [ITGA4] + Itgb1.
Col1a2 group activates the complex of Itga10 + Itgb1.
Col1a2 group activates the complex of Itga11 + Itgb1.
Fn1 activates the complex of Itgav + Itgb1.
Vtn activates the complex of Itgav + Itgb5.
Ibsp activates the complex of Itgav + Itgb5.
Spp1 activates the complex of Itgav + Itgb5.
Fn1 activates the complex of Itgb6 + Itgav.
Thbs1 group activates Cd36.
Vwf activates the complex of Gp9 + Gp1bb + Gp1ba + Gp5.
Fn1 activates the complex of Itga5 + Itgb1.
Lamc1 group activates the complex of Itga6 + Itgb1.
Spp1 activates the complex of Itgav + Itgb1.
Vtn activates the complex of Itgav + Itgb1.
Dspp activates the complex of Itgav + Itgb1.
Tnxb group activates the complex of Itgb6 + Itgav.
Col1a2 group activates the complex of Itgb8 + Itgav.
Fn1 activates the complex of Itgb8 + Itgav.
Lamc1 group activates the complex of Itgb8 + Itgav.
Dspp activates the complex of Itgb6 + Itgav.
Lamc1 group activates Dag1.
Agrn activates Dag1.
Hspg2 activates Dag1.
Thbs1 group activates Cd47.
Lamc1 group activates the complex of Itga7 + Itgb1.
Fn1 activates the complex of 107138339 [ITGA4] + Itgb7.
Vtn activates the complex of Itgb8 + Itgav.
Lamc1 group activates the complex of Itgb4 + Itga6.
Hmmr is linked to Hyaluronic acid via Hyaluronic acid.

[Genes]
Vwf (107154977): von Willebrand factor [K03900]
Comp (107145362): cartilage oligomeric matrix protein [K04659]
Thbs4 (107152318): thrombospondin-4 [K04659]
Thbs2 (107153092): thrombospondin-2 [K04659]
Thbs3 (107156724): thrombospondin-3 isoform X1 [K04659]
Lamc1 (107147313): LOW QUALITY PROTEIN: laminin subunit gamma-1 [K05635]
Lamb1 (107144537): laminin subunit beta-1 [K05636]
Lama1 (107139357): laminin subunit alpha-1 [K05637]
Lama2 (107152136): laminin subunit alpha-2 isoform X1 [K05637]
Fn1 (107138669): fibronectin isoform X3 [K05717]
Itgb1 (107140415): integrin beta-1 isoform X2 [K05719]
Col1a2 (107144457): collagen type I alpha [K06236]
Col1a1 (107150457): collagen type I alpha [K06236]
Col4a3 (107138412): collagen alpha-3(IV) chain isoform X1 [K06237]
Col4a4 (107138754): collagen alpha-4(IV) chain isoform X1 [K06237]
Col4a2 (107140898): collagen alpha-2(IV) chain isoform X1 [K06237]
Col4a1 (107140899): collagen alpha-1(IV) chain isoform X1 [K06237]
Col4a5 (107152443): collagen alpha-5(IV) chain [K06237]
Col4a6 (107152445): collagen alpha-6(IV) chain [K06237]
Col6a1 (107136178): collagen type VI alpha [K06238]
Col6a2 (107136556): collagen type VI alpha [K06238]
Col6a3 (107138836): collagen type VI alpha [K06238]
Col6a6 (107143406): collagen type VI alpha [K06238]
Col6a5 (107143407): collagen type VI alpha [K06238]
107143408: collagen type VI alpha [K06238]
Lama3 (107139578): laminin subunit alpha-3 isoform X1 [K06240]
Lama5 (107152263): laminin subunit alpha-5 [K06240]
Lama4 (107154678): laminin subunit alpha-4 isoform X1 [K06241]
Lamb2 (107143494): laminin subunit beta-2 [K06243]
Lamb3 (107140587): laminin subunit beta-3 [K06244]
Lamb4 (107144421): laminin subunit beta-4 isoform X1 [K06245]
Lamc2 (107147312): laminin subunit gamma-2 [K06246]
Lamc3 (107151993): LOW QUALITY PROTEIN: laminin subunit gamma-3 [K06247]
Chad (107150450): chondroadherin [K06248]
Reln (107144562): reelin [K06249; EC 3.4.21.-]
Spp1 (107153603): secreted phosphoprotein 1 [K06250]
Vtn (107155267): vitronectin [K06251]
Tnxb (107143749): tenascin [K06252]
Tnn (107147354): tenascin [K06252]
Tnr (107147558): tenascin [K06252]
Tnc (107152149): tenascin [K06252]
Ibsp (107153666): integrin binding sialoprotein [K06253]
Agrn (107155605): agrin [K06254]
Hspg2 (107141564): basement membrane-specific heparan sulfate proteoglycan core protein [K06255]
Cd44 (107135754): CD44 antigen [K06256]
Sdc1 (107137475): syndecan-1 [K06257]
Sv2b (107148449): synaptic vesicle glycoprotein 2B [K06258]
Sv2c (107152265): synaptic vesicle glycoprotein 2C [K06258]
Sv2a (107156859): synaptic vesicle glycoprotein 2A [K06258]
Cd36 (107144584): platelet glycoprotein 4 [K06259]
Gp5 (107154307): platelet glycoprotein V [K06260]
Gp1ba (107159418): platelet glycoprotein Ib alpha chain [K06261]
Gp1bb (107154722): platelet glycoprotein Ib beta chain [K06262]
Gp9 (107160091): platelet glycoprotein IX [K06263]
Dag1 (107143480): dystroglycan 1 [K06265]
Cd47 (107136339): CD47 antigen (Rh-related antigen, integrin-associated signal transducer) [K06266]
Hmmr (107147971): hyaluronan-mediated motility receptor [K06267]
Itga2b (107150514): integrin alpha-IIb [K06476]
Itga1 (107151901): integrin alpha 1 [K06480]
Itga2 (107151937): integrin alpha-2 [K06481]
Itga3 (107150463): integrin alpha-3 isoform X2 [K06482]
107138339: integrin alpha 4 [K06483]
Itga5 (107148757): integrin alpha 5 [K06484]
Itga6 (107136925): integrin alpha-6 isoform X1 [K06485]
Itgav (107138529): integrin alpha-V isoform X1 [K06487]
Itgb3 (107160530): integrin beta-3 [K06493]
Itgb4 (107157773): integrin beta 4 [K06525]
Itga7 (107140210): integrin alpha 7 [K06583]
Itga8 (107140227): integrin alpha 8 [K06584]
Itga9 (107145111): integrin alpha 9 [K06585]
Itga10 (107160394): integrin alpha 10 [K06586]
Itga11 (107137983): integrin alpha 11 [K06587]
Itgb5 (107143103): integrin beta-5 isoform X2 [K06588]
Itgb6 (107136880): integrin beta 6 [K06589]
Itgb7 (107148799): integrin beta 7 [K06590]
Itgb8 (107152630): integrin beta 8 [K06591]
Npnt (107141368): nephronectin [K06824]
Col9a3 (107136335): collagen type IX alpha [K08131]
Col9a2 (107141907): collagen type IX alpha [K08131]
Col9a1 (107144107): collagen type IX alpha [K08131]
Sdc4 (107136532): syndecan 4 [K16338]
Thbs1 (107138240): thrombospondin-1 isoform X1 [K16857]
Col2a1 (107148579): collagen type II alpha [K19719]
Dmp1 (107153669): dentin matrix acidic phosphoprotein 1 [K23328]
Fras1 (107153629): extracelluar matrix protein FRAS1 [K23379]
Frem2 (107140857): FRAS1-related extracelluar matrix protein 1/2 [K23380]
Frem1 (107156512): FRAS1-related extracelluar matrix protein 1/2 [K23380]
Dspp (107153670): dentin sialophosphoprotein [K23573]
Mepe (107153665): matrix extracellular phosphoglycoprotein [K26442]
